MapMan bin: Multi-process regulation > circadian clock system > time-of-day-dependent expressed repressor (PRR)
Species: Quercus lobata
Database: MapMan bin assignment (PLAZA 5.0)
Identifier: 27.1.4
Parent bin: Multi-process regulation > circadian clock system

Genes assigned to this bin (5):
PRR5, QL01p035484, QL08p057302, QL08p057307, LOC115976255
